Organism: Phanerochaete carnosa HHB-10118-sp. Proteins placed by automatic annotation (unreviewed entries).

Other members. Genes: PHACADRAFT_259050 (K5W7F1)

Pathway: N-glycan degradation (glycan metabolism) in Phanerochaete carnosa HHB-10118-sp.
